Path2Models BMID000000142200: Phenylalanine, tyrosine and tryptophan biosynthesis
Organism: Amphimedon queenslandica
8 reactions and 6 genes.
The model assigns no subsystems; reactions are grouped by the KEGG pathway of their KEGG reaction, so a group may be only a fragment of its pathway. Arrows are two-way because the pipeline did not curate directions.

1. L-Phenylalanine:2-oxoglutarate aminotransferase, EC 2.6.1.1, 2.6.1.24, 2.6.1.42, 2.6.1.5, 2.6.1.57, 2.6.1.58, 2.6.1.60, 2.6.1.7, 2.6.1.9
   2-oxoglutarate + L-phenylalanine <=> keto-phenylpyruvate + L-glutamate  (intracellular)
   Genes: 100637807 or LOC100635686 or LOC100631884 or LOC100637855 or LOC100642104
   KEGG R00694

2. L-tyrosine:2-oxoglutarate aminotransferase, EC 2.6.1.1, 2.6.1.5, 2.6.1.57, 2.6.1.9
   2-oxoglutarate + L-tyrosine zwitterion <=> 3-(4-hydroxyphenyl)pyruvate + L-glutamate  (intracellular)
   Genes: LOC100635686 or LOC100631884 or LOC100637855 or LOC100642104 or 100637807
   KEGG R00734

3. L-Tyrosine:oxygen oxidoreductase (deaminating), EC 1.4.3.2
   H(+) + H2O + dioxygen + L-tyrosine zwitterion <=> H(+) + NH4(+) + 3-(4-hydroxyphenyl)pyruvate + hydrogen peroxide  (intracellular)
   Genes: LOC100631884 or LOC100635686 or 100637807 or LOC100637855 or LOC100642104
   KEGG R00729

4. L-tyrosine:pyruvate aminotransferase, EC 2.6.1.58
   pyruvate + L-tyrosine zwitterion <=> 3-(4-hydroxyphenyl)pyruvate + L-alanine zwitterion  (intracellular)
   Genes: LOC100631884 or LOC100635686 or 100637807 or LOC100637855 or LOC100642104
   KEGG R09254

5. L-phenylalanine:pyruvate aminotransferase, EC 2.6.1.58
   pyruvate + L-phenylalanine <=> keto-phenylpyruvate + L-alanine zwitterion  (intracellular)
   Genes: LOC100631884 or LOC100635686 or 100637807 or LOC100637855 or LOC100642104
   KEGG R00692

6. L-phenylalanine:NAD+ oxidoreductase (deaminating), EC 1.4.1.20, 1.4.1.9
   H2O + NAD(+) + L-phenylalanine <=> H(+) + NADH(2-) + NH4(+) + keto-phenylpyruvate  (intracellular)
   Genes: LOC100631884 or LOC100635686 or 100637807 or LOC100637855 or LOC100642104
   KEGG R00688

7. L-Phenylalanine:oxygen oxidoreductase (deaminating), EC 1.4.3.2
   H2O + dioxygen + L-phenylalanine <=> NH4(+) + keto-phenylpyruvate + hydrogen peroxide  (intracellular)
   Genes: LOC100631884 or LOC100635686 or 100637807 or LOC100637855 or LOC100642104
   KEGG R00689

8. L-Phenylalanine,tetrahydrobiopterin:oxygen oxidoreductase (4-hydroxylating), EC 1.14.16.1
   5,6,7,8-tetrahydrobiopterin + dioxygen + L-phenylalanine <=> H2O + D-erythro-7,8-dihydrobiopterin + L-tyrosine zwitterion  (intracellular)
   Genes: LOC100631768
   KEGG R01795